Acetate Metabolism (SMP0355354, PW361153)

Organism: Kingella oralis ATCC 51147
Category: Metabolite Pathway / Metabolic
Propagated by homology from SMP0002102

Description
The acetate biosynthesis starts with acetyl-CoA reacting with phosphate through a phosphate acetyltransferase resulting in the release of a coenzyme A and an acetyl phosphate. The latter compound in turn reacts with ADP through an acetate kinase resulting in the release of an ATP and an acetate. The acetate reacts with ATP and coenzyme A through an acetyl-CoA synthase resulting in the release of a diphosphate, an AMP and an acetyl-CoA. Acetyl-CoA can be biosynthesized by acetoacetate reacting with an acetyl-CoA through an acetoacetyl-CoA transferase resulting in the release of an acetate and an acetoacetyl-CoA. The acetoacetyl-CoA reacts with an acetyl-CoA acetyltransferase resulting in the release of an coenzyme A and 2 acetyl-CoA

Reactions among these elements
1. Acetylphosphate + Adenosine diphosphate => Adenosine triphosphate + Acetic acid; catalyst: acetate kinase

Compounds and other labels in the diagram
Acetic acid; Acetoacetic acid; Acetoacetyl-CoA; Acetyl-CoA; Acetylphosphate; Adenosine diphosphate; Adenosine monophosphate; Adenosine triphosphate; Coenzyme A; Magnesium; Phosphate; Pyrophosphate